Triacylglycerol degradation in Scleropages formosus

Class: Glycerolipid metabolism. Proteins placed by automatic annotation (unreviewed entries).

Member: triacylglycerol lipase (EC 3.1.1.3); hormone-sensitive lipase (EC 3.1.1.79). Genes: lipeb (A0A8C9VIL1)
  a triacylglycerol + H2O = a diacylglycerol + a fatty acid + H(+) [RHEA:12044]
  1-(9Z-octadecenoyl)-glycerol + H2O = glycerol + (9Z)-octadecenoate + H(+) [RHEA:38487]
  1,2,3-tri-(9Z-octadecenoyl)-glycerol + H2O = di-(9Z)-octadecenoylglycerol + (9Z)-octadecenoate + H(+) [RHEA:38575]
  1,2-di-(9Z-octadecenoyl)-glycerol + (9Z)-octadecenoate + H(+) = 1,2,3-tri-(9Z-octadecenoyl)-glycerol + H2O [RHEA:38379]
  2-(9Z-octadecenoyl)-glycerol + H2O = glycerol + (9Z)-octadecenoate + H(+) [RHEA:38491]
  2-(5Z,8Z,11Z,14Z-eicosatetraenoyl)-glycerol + H2O = glycerol + (5Z,8Z,11Z,14Z)-eicosatetraenoate + H(+) [RHEA:26132]
  all-trans-retinyl hexadecanoate + H2O = all-trans-retinol + hexadecanoate + H(+) [RHEA:13933]
  1,2-di-(9Z-octadecenoyl)-glycerol + H2O = (9Z-octadecenoyl)-glycerol + (9Z)-octadecenoate + H(+) [RHEA:38455]
  1-O-hexadecyl-2-acetyl-sn-glycerol + H2O = 1-O-hexadecyl-sn-glycerol + acetate + H(+) [RHEA:38563]
  1,3-di-(9Z-octadecenoyl)-glycerol + H2O = 1-(9Z-octadecenoyl)-glycerol + (9Z)-octadecenoate + H(+) [RHEA:39939]
  a diacylglycerol + H2O = a monoacylglycerol + a fatty acid + H(+) [RHEA:32731]
  cholesteryl (9Z-octadecenoate) + H2O = cholesterol + (9Z)-octadecenoate + H(+) [RHEA:33875]
  a monoacylglycerol + H2O = glycerol + a fatty acid + H(+) [RHEA:15245]
  2,3-di-(9Z)-octadecenoyl-sn-glycerol + H2O = 2-(9Z-octadecenoyl)-glycerol + (9Z)-octadecenoate + H(+) [RHEA:38383]
  1,2-di-(9Z-octadecenoyl)-glycerol + H2O = 2-(9Z-octadecenoyl)-glycerol + (9Z)-octadecenoate + H(+) [RHEA:38659]
  1,2-di-(9Z-octadecenoyl)-sn-glycerol + H2O = (9Z-octadecenoyl)-glycerol + (9Z)-octadecenoate + H(+) [RHEA:39935]
Member: triacylglycerol lipase (EC 3.1.1.3); hormone-sensitive lipase (EC 3.1.1.79). Genes: lipeb (A0A8C9TQP8)
  a triacylglycerol + H2O = a diacylglycerol + a fatty acid + H(+) [RHEA:12044]
  1-(9Z-octadecenoyl)-glycerol + H2O = glycerol + (9Z)-octadecenoate + H(+) [RHEA:38487]
  1,2,3-tri-(9Z-octadecenoyl)-glycerol + H2O = di-(9Z)-octadecenoylglycerol + (9Z)-octadecenoate + H(+) [RHEA:38575]
  1,2-di-(9Z-octadecenoyl)-glycerol + (9Z)-octadecenoate + H(+) = 1,2,3-tri-(9Z-octadecenoyl)-glycerol + H2O [RHEA:38379]
  2-(9Z-octadecenoyl)-glycerol + H2O = glycerol + (9Z)-octadecenoate + H(+) [RHEA:38491]
  2-(5Z,8Z,11Z,14Z-eicosatetraenoyl)-glycerol + H2O = glycerol + (5Z,8Z,11Z,14Z)-eicosatetraenoate + H(+) [RHEA:26132]
  a monoacylglycerol + H2O = glycerol + a fatty acid + H(+) [RHEA:15245]
  1-O-hexadecyl-2-acetyl-sn-glycerol + H2O = 1-O-hexadecyl-sn-glycerol + acetate + H(+) [RHEA:38563]
  a diacylglycerol + H2O = a monoacylglycerol + a fatty acid + H(+) [RHEA:32731]
  1,2-di-(9Z-octadecenoyl)-sn-glycerol + H2O = (9Z-octadecenoyl)-glycerol + (9Z)-octadecenoate + H(+) [RHEA:39935]
  1,2-di-(9Z-octadecenoyl)-glycerol + H2O = (9Z-octadecenoyl)-glycerol + (9Z)-octadecenoate + H(+) [RHEA:38455]
  2,3-di-(9Z)-octadecenoyl-sn-glycerol + H2O = 2-(9Z-octadecenoyl)-glycerol + (9Z)-octadecenoate + H(+) [RHEA:38383]
  1,2-di-(9Z-octadecenoyl)-glycerol + H2O = 2-(9Z-octadecenoyl)-glycerol + (9Z)-octadecenoate + H(+) [RHEA:38659]
  all-trans-retinyl hexadecanoate + H2O = all-trans-retinol + hexadecanoate + H(+) [RHEA:13933]
  cholesteryl (9Z-octadecenoate) + H2O = cholesterol + (9Z)-octadecenoate + H(+) [RHEA:33875]
  1,3-di-(9Z-octadecenoyl)-glycerol + H2O = 1-(9Z-octadecenoyl)-glycerol + (9Z)-octadecenoate + H(+) [RHEA:39939]
Member: triacylglycerol lipase (EC 3.1.1.3); hormone-sensitive lipase (EC 3.1.1.79). Genes: lipeb (A0A8C9W0Z6)
  a triacylglycerol + H2O = a diacylglycerol + a fatty acid + H(+) [RHEA:12044]
  1-(9Z-octadecenoyl)-glycerol + H2O = glycerol + (9Z)-octadecenoate + H(+) [RHEA:38487]
  1,2,3-tri-(9Z-octadecenoyl)-glycerol + H2O = di-(9Z)-octadecenoylglycerol + (9Z)-octadecenoate + H(+) [RHEA:38575]
  1,2-di-(9Z-octadecenoyl)-glycerol + (9Z)-octadecenoate + H(+) = 1,2,3-tri-(9Z-octadecenoyl)-glycerol + H2O [RHEA:38379]
  2-(9Z-octadecenoyl)-glycerol + H2O = glycerol + (9Z)-octadecenoate + H(+) [RHEA:38491]
  2-(5Z,8Z,11Z,14Z-eicosatetraenoyl)-glycerol + H2O = glycerol + (5Z,8Z,11Z,14Z)-eicosatetraenoate + H(+) [RHEA:26132]
  a monoacylglycerol + H2O = glycerol + a fatty acid + H(+) [RHEA:15245]
  1,3-di-(9Z-octadecenoyl)-glycerol + H2O = 1-(9Z-octadecenoyl)-glycerol + (9Z)-octadecenoate + H(+) [RHEA:39939]
  all-trans-retinyl hexadecanoate + H2O = all-trans-retinol + hexadecanoate + H(+) [RHEA:13933]
  1-O-hexadecyl-2-acetyl-sn-glycerol + H2O = 1-O-hexadecyl-sn-glycerol + acetate + H(+) [RHEA:38563]
  2,3-di-(9Z)-octadecenoyl-sn-glycerol + H2O = 2-(9Z-octadecenoyl)-glycerol + (9Z)-octadecenoate + H(+) [RHEA:38383]
  1,2-di-(9Z-octadecenoyl)-glycerol + H2O = 2-(9Z-octadecenoyl)-glycerol + (9Z)-octadecenoate + H(+) [RHEA:38659]
  cholesteryl (9Z-octadecenoate) + H2O = cholesterol + (9Z)-octadecenoate + H(+) [RHEA:33875]
  a diacylglycerol + H2O = a monoacylglycerol + a fatty acid + H(+) [RHEA:32731]
  1,2-di-(9Z-octadecenoyl)-sn-glycerol + H2O = (9Z-octadecenoyl)-glycerol + (9Z)-octadecenoate + H(+) [RHEA:39935]
  1,2-di-(9Z-octadecenoyl)-glycerol + H2O = (9Z-octadecenoyl)-glycerol + (9Z)-octadecenoate + H(+) [RHEA:38455]
Member: triacylglycerol lipase (EC 3.1.1.3); hormone-sensitive lipase (EC 3.1.1.79). Genes: lipeb (A0A8C9WJ35)
  a triacylglycerol + H2O = a diacylglycerol + a fatty acid + H(+) [RHEA:12044]
  1-(9Z-octadecenoyl)-glycerol + H2O = glycerol + (9Z)-octadecenoate + H(+) [RHEA:38487]
  1,2,3-tri-(9Z-octadecenoyl)-glycerol + H2O = di-(9Z)-octadecenoylglycerol + (9Z)-octadecenoate + H(+) [RHEA:38575]
  1,2-di-(9Z-octadecenoyl)-glycerol + (9Z)-octadecenoate + H(+) = 1,2,3-tri-(9Z-octadecenoyl)-glycerol + H2O [RHEA:38379]
  2-(9Z-octadecenoyl)-glycerol + H2O = glycerol + (9Z)-octadecenoate + H(+) [RHEA:38491]
  2-(5Z,8Z,11Z,14Z-eicosatetraenoyl)-glycerol + H2O = glycerol + (5Z,8Z,11Z,14Z)-eicosatetraenoate + H(+) [RHEA:26132]
  cholesteryl (9Z-octadecenoate) + H2O = cholesterol + (9Z)-octadecenoate + H(+) [RHEA:33875]
  1-O-hexadecyl-2-acetyl-sn-glycerol + H2O = 1-O-hexadecyl-sn-glycerol + acetate + H(+) [RHEA:38563]
  1,3-di-(9Z-octadecenoyl)-glycerol + H2O = 1-(9Z-octadecenoyl)-glycerol + (9Z)-octadecenoate + H(+) [RHEA:39939]
  1,2-di-(9Z-octadecenoyl)-sn-glycerol + H2O = (9Z-octadecenoyl)-glycerol + (9Z)-octadecenoate + H(+) [RHEA:39935]
  2,3-di-(9Z)-octadecenoyl-sn-glycerol + H2O = 2-(9Z-octadecenoyl)-glycerol + (9Z)-octadecenoate + H(+) [RHEA:38383]
  1,2-di-(9Z-octadecenoyl)-glycerol + H2O = 2-(9Z-octadecenoyl)-glycerol + (9Z)-octadecenoate + H(+) [RHEA:38659]
  1,2-di-(9Z-octadecenoyl)-glycerol + H2O = (9Z-octadecenoyl)-glycerol + (9Z)-octadecenoate + H(+) [RHEA:38455]
  a monoacylglycerol + H2O = glycerol + a fatty acid + H(+) [RHEA:15245]
  all-trans-retinyl hexadecanoate + H2O = all-trans-retinol + hexadecanoate + H(+) [RHEA:13933]
  a diacylglycerol + H2O = a monoacylglycerol + a fatty acid + H(+) [RHEA:32731]
Member: triacylglycerol lipase (EC 3.1.1.3); hormone-sensitive lipase (EC 3.1.1.79). Genes: lipeb (A0A8C9T450)
  a triacylglycerol + H2O = a diacylglycerol + a fatty acid + H(+) [RHEA:12044]
  1-(9Z-octadecenoyl)-glycerol + H2O = glycerol + (9Z)-octadecenoate + H(+) [RHEA:38487]
  1,2,3-tri-(9Z-octadecenoyl)-glycerol + H2O = di-(9Z)-octadecenoylglycerol + (9Z)-octadecenoate + H(+) [RHEA:38575]
  1,2-di-(9Z-octadecenoyl)-glycerol + (9Z)-octadecenoate + H(+) = 1,2,3-tri-(9Z-octadecenoyl)-glycerol + H2O [RHEA:38379]
  2-(9Z-octadecenoyl)-glycerol + H2O = glycerol + (9Z)-octadecenoate + H(+) [RHEA:38491]
  2-(5Z,8Z,11Z,14Z-eicosatetraenoyl)-glycerol + H2O = glycerol + (5Z,8Z,11Z,14Z)-eicosatetraenoate + H(+) [RHEA:26132]
  1,3-di-(9Z-octadecenoyl)-glycerol + H2O = 1-(9Z-octadecenoyl)-glycerol + (9Z)-octadecenoate + H(+) [RHEA:39939]
  1-O-hexadecyl-2-acetyl-sn-glycerol + H2O = 1-O-hexadecyl-sn-glycerol + acetate + H(+) [RHEA:38563]
  1,2-di-(9Z-octadecenoyl)-glycerol + H2O = (9Z-octadecenoyl)-glycerol + (9Z)-octadecenoate + H(+) [RHEA:38455]
  cholesteryl (9Z-octadecenoate) + H2O = cholesterol + (9Z)-octadecenoate + H(+) [RHEA:33875]
  a diacylglycerol + H2O = a monoacylglycerol + a fatty acid + H(+) [RHEA:32731]
  1,2-di-(9Z-octadecenoyl)-sn-glycerol + H2O = (9Z-octadecenoyl)-glycerol + (9Z)-octadecenoate + H(+) [RHEA:39935]
  a monoacylglycerol + H2O = glycerol + a fatty acid + H(+) [RHEA:15245]
  all-trans-retinyl hexadecanoate + H2O = all-trans-retinol + hexadecanoate + H(+) [RHEA:13933]
  2,3-di-(9Z)-octadecenoyl-sn-glycerol + H2O = 2-(9Z-octadecenoyl)-glycerol + (9Z)-octadecenoate + H(+) [RHEA:38383]
  1,2-di-(9Z-octadecenoyl)-glycerol + H2O = 2-(9Z-octadecenoyl)-glycerol + (9Z)-octadecenoate + H(+) [RHEA:38659]
Member: triacylglycerol lipase (EC 3.1.1.3); hormone-sensitive lipase (EC 3.1.1.79). Genes: lipeb (A0A8C9VP20)
  a triacylglycerol + H2O = a diacylglycerol + a fatty acid + H(+) [RHEA:12044]
  1-(9Z-octadecenoyl)-glycerol + H2O = glycerol + (9Z)-octadecenoate + H(+) [RHEA:38487]
  1,2,3-tri-(9Z-octadecenoyl)-glycerol + H2O = di-(9Z)-octadecenoylglycerol + (9Z)-octadecenoate + H(+) [RHEA:38575]
  2-(9Z-octadecenoyl)-glycerol + H2O = glycerol + (9Z)-octadecenoate + H(+) [RHEA:38491]
  1,2-di-(9Z-octadecenoyl)-glycerol + (9Z)-octadecenoate + H(+) = 1,2,3-tri-(9Z-octadecenoyl)-glycerol + H2O [RHEA:38379]
  2-(5Z,8Z,11Z,14Z-eicosatetraenoyl)-glycerol + H2O = glycerol + (5Z,8Z,11Z,14Z)-eicosatetraenoate + H(+) [RHEA:26132]
  all-trans-retinyl hexadecanoate + H2O = all-trans-retinol + hexadecanoate + H(+) [RHEA:13933]
  a monoacylglycerol + H2O = glycerol + a fatty acid + H(+) [RHEA:15245]
  a diacylglycerol + H2O = a monoacylglycerol + a fatty acid + H(+) [RHEA:32731]
  1,2-di-(9Z-octadecenoyl)-glycerol + H2O = (9Z-octadecenoyl)-glycerol + (9Z)-octadecenoate + H(+) [RHEA:38455]
  1,2-di-(9Z-octadecenoyl)-sn-glycerol + H2O = (9Z-octadecenoyl)-glycerol + (9Z)-octadecenoate + H(+) [RHEA:39935]
  2,3-di-(9Z)-octadecenoyl-sn-glycerol + H2O = 2-(9Z-octadecenoyl)-glycerol + (9Z)-octadecenoate + H(+) [RHEA:38383]
  1,2-di-(9Z-octadecenoyl)-glycerol + H2O = 2-(9Z-octadecenoyl)-glycerol + (9Z)-octadecenoate + H(+) [RHEA:38659]
  1,3-di-(9Z-octadecenoyl)-glycerol + H2O = 1-(9Z-octadecenoyl)-glycerol + (9Z)-octadecenoate + H(+) [RHEA:39939]
  cholesteryl (9Z-octadecenoate) + H2O = cholesterol + (9Z)-octadecenoate + H(+) [RHEA:33875]
  1-O-hexadecyl-2-acetyl-sn-glycerol + H2O = 1-O-hexadecyl-sn-glycerol + acetate + H(+) [RHEA:38563]
Member: triacylglycerol lipase (EC 3.1.1.3); hormone-sensitive lipase (EC 3.1.1.79). Genes: lipeb (A0A8C9TPJ6)
  a triacylglycerol + H2O = a diacylglycerol + a fatty acid + H(+) [RHEA:12044]
  1-(9Z-octadecenoyl)-glycerol + H2O = glycerol + (9Z)-octadecenoate + H(+) [RHEA:38487]
  1,2,3-tri-(9Z-octadecenoyl)-glycerol + H2O = di-(9Z)-octadecenoylglycerol + (9Z)-octadecenoate + H(+) [RHEA:38575]
  2-(9Z-octadecenoyl)-glycerol + H2O = glycerol + (9Z)-octadecenoate + H(+) [RHEA:38491]
  1,2-di-(9Z-octadecenoyl)-glycerol + (9Z)-octadecenoate + H(+) = 1,2,3-tri-(9Z-octadecenoyl)-glycerol + H2O [RHEA:38379]
  2-(5Z,8Z,11Z,14Z-eicosatetraenoyl)-glycerol + H2O = glycerol + (5Z,8Z,11Z,14Z)-eicosatetraenoate + H(+) [RHEA:26132]
  a monoacylglycerol + H2O = glycerol + a fatty acid + H(+) [RHEA:15245]
  all-trans-retinyl hexadecanoate + H2O = all-trans-retinol + hexadecanoate + H(+) [RHEA:13933]
  1,3-di-(9Z-octadecenoyl)-glycerol + H2O = 1-(9Z-octadecenoyl)-glycerol + (9Z)-octadecenoate + H(+) [RHEA:39939]
  cholesteryl (9Z-octadecenoate) + H2O = cholesterol + (9Z)-octadecenoate + H(+) [RHEA:33875]
  2,3-di-(9Z)-octadecenoyl-sn-glycerol + H2O = 2-(9Z-octadecenoyl)-glycerol + (9Z)-octadecenoate + H(+) [RHEA:38383]
  1,2-di-(9Z-octadecenoyl)-glycerol + H2O = 2-(9Z-octadecenoyl)-glycerol + (9Z)-octadecenoate + H(+) [RHEA:38659]
  1-O-hexadecyl-2-acetyl-sn-glycerol + H2O = 1-O-hexadecyl-sn-glycerol + acetate + H(+) [RHEA:38563]
  a diacylglycerol + H2O = a monoacylglycerol + a fatty acid + H(+) [RHEA:32731]
  1,2-di-(9Z-octadecenoyl)-glycerol + H2O = (9Z-octadecenoyl)-glycerol + (9Z)-octadecenoate + H(+) [RHEA:38455]
  1,2-di-(9Z-octadecenoyl)-sn-glycerol + H2O = (9Z-octadecenoyl)-glycerol + (9Z)-octadecenoate + H(+) [RHEA:39935]
Member: triacylglycerol lipase (EC 3.1.1.3); hormone-sensitive lipase (EC 3.1.1.79). Genes: lipeb (A0A8C9WB09)
  a triacylglycerol + H2O = a diacylglycerol + a fatty acid + H(+) [RHEA:12044]
  1-(9Z-octadecenoyl)-glycerol + H2O = glycerol + (9Z)-octadecenoate + H(+) [RHEA:38487]
  1,2,3-tri-(9Z-octadecenoyl)-glycerol + H2O = di-(9Z)-octadecenoylglycerol + (9Z)-octadecenoate + H(+) [RHEA:38575]
  2-(9Z-octadecenoyl)-glycerol + H2O = glycerol + (9Z)-octadecenoate + H(+) [RHEA:38491]
  1,2-di-(9Z-octadecenoyl)-glycerol + (9Z)-octadecenoate + H(+) = 1,2,3-tri-(9Z-octadecenoyl)-glycerol + H2O [RHEA:38379]
  2-(5Z,8Z,11Z,14Z-eicosatetraenoyl)-glycerol + H2O = glycerol + (5Z,8Z,11Z,14Z)-eicosatetraenoate + H(+) [RHEA:26132]
  a monoacylglycerol + H2O = glycerol + a fatty acid + H(+) [RHEA:15245]
  a diacylglycerol + H2O = a monoacylglycerol + a fatty acid + H(+) [RHEA:32731]
  1-O-hexadecyl-2-acetyl-sn-glycerol + H2O = 1-O-hexadecyl-sn-glycerol + acetate + H(+) [RHEA:38563]
  cholesteryl (9Z-octadecenoate) + H2O = cholesterol + (9Z)-octadecenoate + H(+) [RHEA:33875]
  2,3-di-(9Z)-octadecenoyl-sn-glycerol + H2O = 2-(9Z-octadecenoyl)-glycerol + (9Z)-octadecenoate + H(+) [RHEA:38383]
  1,2-di-(9Z-octadecenoyl)-glycerol + H2O = 2-(9Z-octadecenoyl)-glycerol + (9Z)-octadecenoate + H(+) [RHEA:38659]
  1,3-di-(9Z-octadecenoyl)-glycerol + H2O = 1-(9Z-octadecenoyl)-glycerol + (9Z)-octadecenoate + H(+) [RHEA:39939]
  1,2-di-(9Z-octadecenoyl)-glycerol + H2O = (9Z-octadecenoyl)-glycerol + (9Z)-octadecenoate + H(+) [RHEA:38455]
  1,2-di-(9Z-octadecenoyl)-sn-glycerol + H2O = (9Z-octadecenoyl)-glycerol + (9Z)-octadecenoate + H(+) [RHEA:39935]
  all-trans-retinyl hexadecanoate + H2O = all-trans-retinol + hexadecanoate + H(+) [RHEA:13933]
Member: triacylglycerol lipase (EC 3.1.1.3); hormone-sensitive lipase (EC 3.1.1.79). Genes: lipeb (A0A8C9WAG2)
  a triacylglycerol + H2O = a diacylglycerol + a fatty acid + H(+) [RHEA:12044]
  1-(9Z-octadecenoyl)-glycerol + H2O = glycerol + (9Z)-octadecenoate + H(+) [RHEA:38487]
  1,2,3-tri-(9Z-octadecenoyl)-glycerol + H2O = di-(9Z)-octadecenoylglycerol + (9Z)-octadecenoate + H(+) [RHEA:38575]
  2-(9Z-octadecenoyl)-glycerol + H2O = glycerol + (9Z)-octadecenoate + H(+) [RHEA:38491]
  1,2-di-(9Z-octadecenoyl)-glycerol + (9Z)-octadecenoate + H(+) = 1,2,3-tri-(9Z-octadecenoyl)-glycerol + H2O [RHEA:38379]
  2-(5Z,8Z,11Z,14Z-eicosatetraenoyl)-glycerol + H2O = glycerol + (5Z,8Z,11Z,14Z)-eicosatetraenoate + H(+) [RHEA:26132]
  a monoacylglycerol + H2O = glycerol + a fatty acid + H(+) [RHEA:15245]
  2,3-di-(9Z)-octadecenoyl-sn-glycerol + H2O = 2-(9Z-octadecenoyl)-glycerol + (9Z)-octadecenoate + H(+) [RHEA:38383]
  1,2-di-(9Z-octadecenoyl)-glycerol + H2O = 2-(9Z-octadecenoyl)-glycerol + (9Z)-octadecenoate + H(+) [RHEA:38659]
  1,2-di-(9Z-octadecenoyl)-sn-glycerol + H2O = (9Z-octadecenoyl)-glycerol + (9Z)-octadecenoate + H(+) [RHEA:39935]
  1-O-hexadecyl-2-acetyl-sn-glycerol + H2O = 1-O-hexadecyl-sn-glycerol + acetate + H(+) [RHEA:38563]
  cholesteryl (9Z-octadecenoate) + H2O = cholesterol + (9Z)-octadecenoate + H(+) [RHEA:33875]
  all-trans-retinyl hexadecanoate + H2O = all-trans-retinol + hexadecanoate + H(+) [RHEA:13933]
  1,3-di-(9Z-octadecenoyl)-glycerol + H2O = 1-(9Z-octadecenoyl)-glycerol + (9Z)-octadecenoate + H(+) [RHEA:39939]
  1,2-di-(9Z-octadecenoyl)-glycerol + H2O = (9Z-octadecenoyl)-glycerol + (9Z)-octadecenoate + H(+) [RHEA:38455]
  a diacylglycerol + H2O = a monoacylglycerol + a fatty acid + H(+) [RHEA:32731]
Member: triacylglycerol lipase (EC 3.1.1.3); hormone-sensitive lipase (EC 3.1.1.79). Genes: lipeb (A0A8C9SGD0)
  a triacylglycerol + H2O = a diacylglycerol + a fatty acid + H(+) [RHEA:12044]
  1-(9Z-octadecenoyl)-glycerol + H2O = glycerol + (9Z)-octadecenoate + H(+) [RHEA:38487]
  1,2,3-tri-(9Z-octadecenoyl)-glycerol + H2O = di-(9Z)-octadecenoylglycerol + (9Z)-octadecenoate + H(+) [RHEA:38575]
  2-(9Z-octadecenoyl)-glycerol + H2O = glycerol + (9Z)-octadecenoate + H(+) [RHEA:38491]
  1,2-di-(9Z-octadecenoyl)-glycerol + (9Z)-octadecenoate + H(+) = 1,2,3-tri-(9Z-octadecenoyl)-glycerol + H2O [RHEA:38379]
  2-(5Z,8Z,11Z,14Z-eicosatetraenoyl)-glycerol + H2O = glycerol + (5Z,8Z,11Z,14Z)-eicosatetraenoate + H(+) [RHEA:26132]
  2,3-di-(9Z)-octadecenoyl-sn-glycerol + H2O = 2-(9Z-octadecenoyl)-glycerol + (9Z)-octadecenoate + H(+) [RHEA:38383]
  1,2-di-(9Z-octadecenoyl)-glycerol + H2O = 2-(9Z-octadecenoyl)-glycerol + (9Z)-octadecenoate + H(+) [RHEA:38659]
  1,3-di-(9Z-octadecenoyl)-glycerol + H2O = 1-(9Z-octadecenoyl)-glycerol + (9Z)-octadecenoate + H(+) [RHEA:39939]
  1,2-di-(9Z-octadecenoyl)-glycerol + H2O = (9Z-octadecenoyl)-glycerol + (9Z)-octadecenoate + H(+) [RHEA:38455]
  a diacylglycerol + H2O = a monoacylglycerol + a fatty acid + H(+) [RHEA:32731]
  all-trans-retinyl hexadecanoate + H2O = all-trans-retinol + hexadecanoate + H(+) [RHEA:13933]
  1,2-di-(9Z-octadecenoyl)-sn-glycerol + H2O = (9Z-octadecenoyl)-glycerol + (9Z)-octadecenoate + H(+) [RHEA:39935]
  1-O-hexadecyl-2-acetyl-sn-glycerol + H2O = 1-O-hexadecyl-sn-glycerol + acetate + H(+) [RHEA:38563]
  cholesteryl (9Z-octadecenoate) + H2O = cholesterol + (9Z)-octadecenoate + H(+) [RHEA:33875]
  a monoacylglycerol + H2O = glycerol + a fatty acid + H(+) [RHEA:15245]
